# Chromatin organisation > post-translational histone modification > histone lysine methylation > AOD group histone demethylase activities > lysine-specific demethylase (LDL/KDM1)

Organism: Prasinoderma coloniale
Source: MapMan bin assignment (PLAZA 5.0)

Genes assigned to this bin (1):
- PRCOL_00000133

Identifier: 12.3.3.7.1
Parent bin: Chromatin organisation > post-translational histone modification > histone lysine methylation > AOD group histone demethylase activities
